Beta-alanine biosynthesis in Phasianus colchicus

Class: Amino-acid biosynthesis. Proteins placed by automatic annotation (unreviewed entries).

Member: dihydropyrimidine dehydrogenase (NADP(+)) (EC 1.3.1.2). Genes: DPYD (A0A669QXJ4)
  5,6-dihydrouracil + NADP(+) = uracil + NADPH + H(+) [RHEA:18093]
  5,6-dihydrothymine + NADP(+) = thymine + NADPH + H(+) [RHEA:58284]
